L-arabinan degradation in Fusarium euwallaceae

Class: Glycan metabolism. Proteins placed by automatic annotation (unreviewed entries).

Other members. Genes: BHE90_009403 (A0A430LK54), BHE90_007589 (A0A430LQC4), BHE90_007043 (A0A430LS02), BHE90_004571 (A0A430LYW6), BHE90_002504 (A0A430M4X7), BHE90_001070 (A0A430M909), BHE90_001014 (A0A430M910)
